One subsystem of EMBL GEMs Sphingobium xenophagum NBRC 107872, a genome-scale metabolic model of Sphingobium xenophagum NBRC 107872: 6 reactions and 5 genes.
The model file names no subsystems; reactions are grouped by the subsystem or pathway that their identifiers have in BiGG, VMH, KEGG or MetaCyc, so a group may be only a fragment of its pathway.

1. 4 Hydroxyphenylpyruvateoxygen oxidoreductase, EC 1.13.11.27
   3-(4-Hydroxyphenyl)pyruvate + O2 => CO2 + Homogentisate  (cytosol)
   Genes: WP_019054715.1

2. Homogentisateoxygen 1 2 oxidoreductase  decyclizing, EC 1.13.11.5
   O2 + Homogentisate => H+ + 4 Maleylacetoacetate  (cytosol)
   Genes: WP_019054716.1

3. Maleylacetoacetate isomerase, EC 5.2.1.2
   4 Maleylacetoacetate => 4 Fumarylacetoacetate  (cytosol)
   Genes: WP_019054271.1

4. Fumarylacetoacetase, EC 3.7.1.2
   H2O + 4 Fumarylacetoacetate => Acetoacetate + Fumarate + H+  (cytosol)
   Genes: WP_019054717.1

5. 4 carboxy 2 hydroxymuconate 6 semialdehyde dehydrogenase, EC 1.2.1.60
   H2O + NAD+ + 2-Hydroxy-5-carboxymethylmuconate-Semialdehyde => 2 H+ + NADH + 5-Carboxymethyl-2-hydroxymuconate  (cytosol)

6. 2-hydroxyhepta-2,4-diene-1,7-dioate isomerase
   2-Hydroxyhepta-2-4-dienedioate <=> 2-Oxohept-3-ene-1,7-dioate  (cytosol)
   Genes: CJD35_RS15580

Genes: WP_019054715.1, WP_019054717.1, WP_019054716.1, CJD35_RS15580, WP_019054271.1

Subsystem: Tyrosine metabolism